A KEGG organism pathway
Organism: Microbacterium wangchenii (Prokaryotes > Bacteria > Actinomycetota > Microbacterium)
Genes are placed on KEGG's reference pathway by orthology. The organism may not use every step.

[Reaction sequence 1]
1. D-Fructose 6-phosphate <=> D-Mannose 6-phosphate. D-Mannose 6-phosphate <=> D-Fructose 6-phosphate (R00772, EC 5.3.1.8). Catalysed by mannose-6-phosphate isomerase: manA (E4K62_05020), E4K62_16590.
2. D-Mannose 6-phosphate <=> D-Mannose 1-phosphate (R01818, EC 5.4.2.8). Catalysed by phosphomannomutase: E4K62_04725.
3. D-Mannose 1-phosphate => GDP-mannose. GTP + D-Mannose 1-phosphate <=> Diphosphate + GDP-mannose (R00885, EC 2.7.7.13). Catalysed by mannose-1-phosphate guanylyltransferase: E4K62_04635.

[Reaction sequence 2]
1. GDP-mannose => GDP-4-dehydro-6-deoxy-D-mannose. GDP-mannose <=> GDP-4-dehydro-6-deoxy-D-mannose + H2O (R00888, EC 4.2.1.47). Catalysed by GDPmannose 4,6-dehydratase: E4K62_03125, E4K62_04920, E4K62_04925.
2. GDP-4-dehydro-6-deoxy-D-mannose <=> GDP-6-deoxy-D-mannose. GDP-6-deoxy-D-mannose + NAD+ <=> GDP-4-dehydro-6-deoxy-D-mannose + NADH + H+ (R03397, EC 1.1.1.281). Catalysed by GDP-4-dehydro-6-deoxy-D-mannose reductase: E4K62_03120. Alternatively: GDP-6-deoxy-D-mannose + NADP+ <=> GDP-4-dehydro-6-deoxy-D-mannose + NADPH + H+ (R03399, EC 1.1.1.281). Catalysed by GDP-4-dehydro-6-deoxy-D-mannose reductase: E4K62_03120.

[Further reactions]
* D-Fructose => D-Fructose 6-phosphate. ATP + D-Fructose <=> ADP + D-Fructose 6-phosphate (R00760, EC 2.7.1.4). Catalysed by fructokinase: E4K62_14595.
* D-Fructose 6-phosphate => D-Fructose 1,6-bisphosphate. ATP + D-Fructose 6-phosphate <=> ADP + D-Fructose 1,6-bisphosphate (R00756, EC 2.7.1.11). Catalysed by ATP-dependent phosphofructokinase / diphosphate-dependent phosphofructokinase: E4K62_05965.
* D-Fructose 1,6-bisphosphate => D-Fructose 6-phosphate. D-Fructose 1,6-bisphosphate + H2O <=> D-Fructose 6-phosphate + Orthophosphate (R00762, EC 3.1.3.11). Catalysed by fructose-1,6-bisphosphatase II: glpX (E4K62_11930).
* D-Fructose 6-phosphate <=> D-Fructose 1,6-bisphosphate. Diphosphate + D-Fructose 6-phosphate <=> Orthophosphate + D-Fructose 1,6-bisphosphate (R00764, EC 2.7.1.90). Catalysed by ATP-dependent phosphofructokinase / diphosphate-dependent phosphofructokinase: E4K62_05965.
* D-Fructose 1,6-bisphosphate <=> D-Glyceraldehyde 3-phosphate. D-Fructose 1,6-bisphosphate <=> Glycerone phosphate + D-Glyceraldehyde 3-phosphate (R01068, EC 4.1.2.13). Catalysed by fructose-bisphosphate aldolase, class II: E4K62_08420, fbaA (E4K62_11935), E4K62_16535.
* D-Glyceraldehyde 3-phosphate <=> Glycerone phosphate (R01015, EC 5.3.1.1). Catalysed by triosephosphate isomerase (TIM): E4K62_02430, E4K62_07735.
* D-Fructose 1-phosphate <=> Glycerone phosphate + D-Glyceraldehyde (R02568, EC 4.1.2.13). Catalysed by fructose-bisphosphate aldolase, class II: E4K62_08420, fbaA, E4K62_16535.
* D-Fructose 1-phosphate => D-Fructose 1,6-bisphosphate. ATP + D-Fructose 1-phosphate <=> ADP + D-Fructose 1,6-bisphosphate (R13203, EC 2.7.1.56). Catalysed by 1-phosphofructokinase: E4K62_13860, E4K62_16530.
* L-Rhamnose <=> L-Rhamnulose (R02437, EC 5.3.1.14). Catalysed by L-rhamnose isomerase / sugar isomerase: rhaI (E4K62_16500).
* L-Rhamnulose => L-Rhamnulose 1-phosphate. ATP + L-Rhamnulose <=> ADP + L-Rhamnulose 1-phosphate (R03014, EC 2.7.1.5). Catalysed by rhamnulokinase: E4K62_16515, E4K62_16560.
* 2,4-Diketo-3-deoxy-L-fuconate => (S)-Lactate. 2,4-Diketo-3-deoxy-L-fuconate + H2O <=> (S)-Lactate + Pyruvate (R10691, EC 3.7.1.26). Catalysed by 2,4-didehydro-3-deoxy-L-rhamnonate hydrolase: E4K62_05995.
* D-Sorbitol <=> D-Fructose. D-Sorbitol + NAD+ <=> D-Fructose + NADH + H+ (R00875, EC 1.1.1.14). Catalysed by L-iditol 2-dehydrogenase: E4K62_08380, E4K62_13585, E4K62_18400.
* alpha-D-Glucose <=> D-Fructose (R00878, EC 5.3.1.5). Catalysed by xylose isomerase: E4K62_02205.
* D-Sorbitol => alpha-D-Glucose. D-Sorbitol + Oxygen <=> alpha-D-Glucose + Hydrogen peroxide (R11620, EC 1.1.3.41). Catalysed by alditol oxidase: E4K62_02105.
* D-Allose 6-phosphate <=> D-Allulose 6-phosphate (R09030, EC 5.3.1.6). Catalysed by ribose 5-phosphate isomerase B: E4K62_02425, E4K62_09925.
* L-Fucose => L-Fucono-1,5-lactone. L-Fucose + NAD+ <=> L-Fucono-1,5-lactone + NADH + H+ (R08926, EC 1.1.1.122). Catalysed by D-threo-aldose 1-dehydrogenase: E4K62_09290.
* L-Fucono-1,5-lactone => L-Fuconate. L-Fucono-1,5-lactone + H2O <=> L-Fuconate (R10689, EC 3.1.1.120). Catalysed by L-fucono-1,5-lactonase: E4K62_16670.
* L-Fuconate => 2-Dehydro-3-deoxy-L-fuconate. L-Fuconate <=> 2-Dehydro-3-deoxy-L-fuconate + H2O (R03688, EC 4.2.1.68). Catalysed by L-fuconate dehydratase: E4K62_09295.
* alpha-L-Fucopyranose <=> beta-L-Fucopyranose (R10764, EC 5.1.3.29). Catalysed by L-fucose mutarotase: E4K62_09285.
* D-Mannitol 1-phosphate <=> D-Fructose 6-phosphate. D-Mannitol 1-phosphate + NAD+ <=> D-Fructose 6-phosphate + NADH + H+ (R00758, EC 1.1.1.17). Catalysed by mannitol-1-phosphate 5-dehydrogenase: E4K62_04685.
* Mannitol <=> D-Fructose. Mannitol + NAD+ <=> D-Fructose + NADH + H+ (R00868, EC 1.1.1.67). Catalysed by mannitol 2-dehydrogenase: E4K62_16610.
* D-Mannitol 1-phosphate <=> Mannitol. D-Mannitol 1-phosphate + H2O <=> Mannitol + Orthophosphate (R02167, EC 3.1.3.22). Catalysed by mannitol-1-/sugar-/sorbitol-6-phosphatase: E4K62_16600.
* Mannitol => D-Mannitol 1-phosphate. Protein N(pi)-phospho-L-histidine + Mannitol <=> Protein histidine + D-Mannitol 1-phosphate (R02704, EC 2.7.1.197). Catalysed by mannitol PTS system EIIA component: E4K62_04690; mannitol PTS system EIICBA or EIICB component: E4K62_04695.

The pathway described above: Fructose and mannose metabolism - Microbacterium wangchenii
KEGG pathway mwa00051
Class: Metabolism > Carbohydrate metabolism

[Modules complete in this genome]
* GDP-Man biosynthesis, Fru-6P => GDP-Man (M01000)
* GDP-D-Rha biosynthesis, GDP-Man => GDP-D-Rha (M01018)
